Organism: Marchantia polymorpha

Inferred computationally, by protein orthology, from the curated rice pathway; names of forms and residue numbers follow that pathway's proteins.

Steps, following the curated links (steps without a link are placed after those that make their inputs):

Step 1. Fructose 1,6-bisphosphate <=> dihydroxyacetone phosphate + glyceraldehyde 3-phosphate [cytosol]
Inputs: F1,6PP
Outputs: DHAP + GA3P
Compartment: cytosol
Catalyst: fructose-bisphosphate aldolase, fructose-bisphosphate aldolase activity (EC 4.1.2.13)
Where:
  F1,6PP = beta-D-fructofuranose 1,6-bisphosphate(4-)
  DHAP = glycerone phosphate(2-)
  GA3P = D-glyceraldehyde 3-phosphate(2-)
  fructose-bisphosphate aldolase = any of Homologues of fructose-bisphospate aldolase (LOC_OS01G67860.1)
  Homologues of fructose-bisphospate aldolase (LOC_OS01G67860.1) = any of Mp2g04730, MpVg00086
Followed by: step 2
Leads on, in another pathway, to: Fructose-bisphosphatase; D-glyceraldehyde 3-phosphate <=> dihydroxyacetone phosphate

Step 2. D-glyceraldehyde 3-phosphate + NAD+ + orthophosphate <=> 1,3-bisphospho-D-glycerate + NADH + H+ [cytosol]
Inputs: GA3P + NAD+ + Pi
Outputs: 1,3BPG + NADH + H+
Compartment: cytosol
Catalyst: Mp5g19880, glyceraldehyde-3-phosphate dehydrogenase (NAD+) (phosphorylating) activity (EC 1.2.1.12)
Where:
  1,3BPG = 3-phosphonato-D-glyceroyl phosphate(4-)
Leads on, in another pathway, to: Fructose 1,6-bisphosphate <=> dihydroxyacetone phosphate + glyceraldehyde 3-phosphate

Step 3. alpha-D-glucose 6-phosphate <=> fructose-6-phosphate [cytosol]
Inputs: G6P
Outputs: Fru(6)P
Compartment: cytosol
Catalyst: glucose 6-phosphate isomerases, glucose-6-phosphate isomerase activity (EC 5.3.1.9)
Where:
  G6P = alpha-D-glucose 6-phosphate(2-)
  Fru(6)P = beta-D-fructofuranose 6-phosphate(2-)
  glucose 6-phosphate isomerases = any of Mp6g04740, Mp7g05790
Follows, from another pathway: Phosphoglucomutase

Participating genes (5): Mp2g04730, Mp5g19880, Mp6g04740, Mp7g05790, MpVg00086

Pathway: Cytosolic glycolysis
Plant Reactome R-MPO-1119570; GO: glycolytic process (GO:0006096)

Part of: Carbohydrate metabolism